EMBL GEMs Catenulispora acidiphila DSM 44928: Central Metabolism
Organism: Catenulispora acidiphila DSM 44928
6 reactions and 15 genes.
The model file names no subsystems; reactions are grouped by the subsystem or pathway that their identifiers have in BiGG, VMH, KEGG or MetaCyc, so a group may be only a fragment of its pathway.

1. Gamma-hydroxybutyrate dehydrogenase (NADPH), EC 1.1.1.-, 1.1.1.
   H+ + NADPH + Succinic semialdehyde <-> Gamma-hydroxybutyrate + NADP+  (cytosol)
   Genes: WP_015794803.1

2. Isobutyryl-CoA mutase, EC 5.4.99.13
   Butanoyl-CoA <-> Isobutyryl-CoA  (cytosol)
   Genes: WP_012785004.1 and WP_015796542.1

3. Inositol 2-dehydrogenase, EC 1.1.1.18
   Myo-Inositol + NAD+ -> H+ + NADH + 2-Inosose  (cytosol)
   Genes: WP_012785816.1 or WP_015793078.1 or WP_015793259.1 or WP_015796178.1

4. 3-oxoacid CoA-transferase (Succinyl-CoA: acetoacetate), EC 2.8.3.5
   Acetoacetate + Succinyl-CoA -> Acetoacetyl-CoA + Succinate  (cytosol)
   Genes: (WP_015793480.1 and WP_015793481.1) or (WP_015796461.1 and WP_015796462.1)

5. Fumarate reductase / succinate dehydrogenase (irreversible) (periplasmic, membrane potential dissipating)
   Menaquinone 8 [cytosol] + Succinate [cytosol] + 2 H+ [periplasm] -> Fumarate [cytosol] + 2 H+ [cytosol] + Menaquinol 8 [cytosol]
   Genes: WP_012784632.1 and WP_012784633.1 and WP_012784634.1

6. Pyruvate,phosphate dikinase., EC 2.7.9.1
   ATP + Phosphate + Pyruvate -> AMP + H+ + Phosphoenolpyruvate + Diphosphate  (cytosol)
   Genes: WP_041540655.1